Clusters of the STRING functional association network
Organism: Puccinia graminis f. sp. tritici CRL 75-36-700-3

Mixed, incl. COX15/CtaA family, and Protohaem IX farnesyltransferase: PGTG_07491, PGTG_12543, PGTG_15452, PGTG_17782, PGTG_18956, PGTG_19775, PGTG_22769
Flavin-linked sulfhydryl oxidase activity, and Cysteine alpha-hairpin motif superfamily: PGTG_02136, PGTG_02257, PGTG_03107, PGTG_07857, PGTG_11232, PGTG_10955, PGTG_16071, PGTG_16900, PGTG_20169, PGTG_21940
Erv1 / Alr family, and Cysteine alpha-hairpin motif superfamily: PGTG_02136, PGTG_03107, PGTG_11232, PGTG_16071, PGTG_16900
ERMES complex, and Mitochondrial outer membrane translocase complex: PGTG_00673, MDM34, PGTG_02852, MMM1, PGTG_05418, PGTG_05381, MDM10, PGTG_07116, PGTG_06962, PGTG_09706, PGTG_10460, MDM12, PGTG_12684, PGTG_13995, PGTG_14849, PGTG_14698, PGTG_16631, PGTG_17195, PGTG_17161, PGTG_17627, PGTG_22523
ERMES complex: PGTG_00673, MDM34, MMM1, PGTG_05418, PGTG_05381, MDM10, PGTG_07116, PGTG_06962, PGTG_09706, PGTG_10460, MDM12, PGTG_13995, PGTG_16631, PGTG_17195, PGTG_17161, PGTG_22523
ERMES complex: PGTG_00673, MDM34, MMM1, MDM10, PGTG_07116, PGTG_09706, PGTG_10460, MDM12, PGTG_17195, PGTG_17161, PGTG_22523
Maintenance of mitochondrial morphology protein 1, and Transmembrane beta strand: MDM34, MMM1, MDM10, PGTG_09706, MDM12, PGTG_17161
Protein FAM210A/B-like, and Intermembrane space protein MIX23: PGTG_00405, PGTG_09082, PGTG_16609, PGTG_19618, PGTG_21485
Proton-transporting ATP synthase complex assembly, and Respiratory chain complex III assembly: PGTG_00407, PGTG_03512, PGTG_03889, PGTG_05589, PGTG_10049, PGTG_10773, PGTG_12102, PGTG_14576, PGTG_13774, PGTG_15133, PGTG_15237, PGTG_15977, PGTG_16684
Proton-transporting ATP synthase complex assembly, and Regulation of mRNA stability involved in response to stress: PGTG_03889, PGTG_05589, PGTG_10049, PGTG_10773, PGTG_12102, PGTG_13774, PGTG_15237
Mixed, incl. Box C/D RNA binding, and Pre-rRNA-processing protein Esf1: PGTG_00423, PGTG_00658, PGTG_01897, PGTG_01260, PGTG_05625, PGTG_07177, PGTG_20594, PGTG_20984, PGTG_21833, PGTG_21834, PGTG_22459
Respiratory chain complex III assembly, and Matrix side of mitochondrial inner membrane: PGTG_00407, PGTG_03512, PGTG_14576, PGTG_15133, PGTG_15977, PGTG_16684
Mixed, incl. Box C/D RNA binding, and Pre-rRNA-processing protein Esf1: PGTG_00423, PGTG_01897, PGTG_01260, PGTG_20594, PGTG_20984, PGTG_21833
Glyco_18: PGTG_02094, PGTG_02187, PGTG_03208, PGTG_04152, PGTG_05703, PGTG_07101, PGTG_07009, PGTG_08849, PGTG_10168, PGTG_10407, PGTG_15122, PGTG_15572, PGTG_15914, PGTG_17123, PGTG_18437, PGTG_18387
Glyco_18: PGTG_02094, PGTG_02187, PGTG_03208, PGTG_04152, PGTG_07101, PGTG_07009, PGTG_08849, PGTG_15914, PGTG_17123, PGTG_18437, PGTG_18387
Glycosyl hydrolases family 18 (GH18) active site, and CS/DS degradation: PGTG_02094, PGTG_02187, PGTG_03208, PGTG_07101, PGTG_17123, PGTG_18387
Mixed, incl. Glutathione metabolism, and NADP-dependent oxidoreductase domain superfamily: PGTG_00590, PGTG_01460, PGTG_01560, PGTG_01887, PGTG_01119, PGTG_03691, PGTG_03916, PGTG_04291, PGTG_04414, PGTG_04975, PGTG_06156, PGTG_06625, PGTG_06964, PGTG_07820, PGTG_07849, PGTG_07850, PGTG_07647, PGTG_08858, PGTG_08859, PGTG_08970, PGTG_09872, PGTG_09102, PGTG_08701, PGTG_10303, PGTG_11123, PGTG_11129, PGTG_13379, PGTG_13573, PGTG_14626, PGTG_14747, PGTG_14627, PGTG_15185, PGTG_15700, PGTG_15954, PGTG_16443, PGTG_16497, PGTG_16293, PGTG_16164, PGTG_16165, PGTG_16172, PGTG_16654, PGTG_16679, PGTG_17111, PGTG_18833, PGTG_19031, PGTG_19034, PGTG_19026, PGTG_20344, PGTG_20562, PGTG_22371, PGTG_22457, PGTG_22632, PGTG_22635, PGTG_22664
Mixed, incl. NADP-dependent oxidoreductase domain superfamily, and Lactone metabolic process: PGTG_00590, PGTG_01460, PGTG_01560, PGTG_04291, PGTG_04414, PGTG_06156, PGTG_06625, PGTG_07849, PGTG_07850, PGTG_07647, PGTG_08858, PGTG_08859, PGTG_09872, PGTG_08701, PGTG_10303, PGTG_13379, PGTG_13573, PGTG_14627, PGTG_15185, PGTG_15700, PGTG_15954, PGTG_16443, PGTG_16497, PGTG_16293, PGTG_16164, PGTG_16165, PGTG_16172, PGTG_18833, PGTG_19031, PGTG_19034, PGTG_19026, PGTG_20562, PGTG_22632, PGTG_22635, PGTG_22664
Mixed, incl. NADP-dependent oxidoreductase domain superfamily, and Lactone metabolic process: PGTG_00590, PGTG_01560, PGTG_04291, PGTG_04414, PGTG_06156, PGTG_07849, PGTG_07850, PGTG_07647, PGTG_08858, PGTG_08859, PGTG_09872, PGTG_08701, PGTG_10303, PGTG_13379, PGTG_13573, PGTG_14627, PGTG_15185, PGTG_15700, PGTG_16443, PGTG_16497, PGTG_16293, PGTG_16172, PGTG_18833, PGTG_19031, PGTG_19034, PGTG_19026, PGTG_20562, PGTG_22632, PGTG_22635, PGTG_22664
Mixed, incl. NADP-dependent oxidoreductase domain superfamily, and Lactone metabolic process: PGTG_00590, PGTG_01560, PGTG_04291, PGTG_04414, PGTG_06156, PGTG_07850, PGTG_07647, PGTG_08859, PGTG_09872, PGTG_08701, PGTG_10303, PGTG_13379, PGTG_13573, PGTG_15185, PGTG_15700, PGTG_16443, PGTG_16497, PGTG_16293, PGTG_19031, PGTG_19034, PGTG_19026, PGTG_20562, PGTG_22632, PGTG_22635, PGTG_22664
Mixed, incl. Lactone metabolic process, and AhpD-like: PGTG_04291, PGTG_04414, PGTG_06156, PGTG_07850, PGTG_07647, PGTG_08859, PGTG_13379, PGTG_15185, PGTG_16443, PGTG_16293, PGTG_19034, PGTG_19026, PGTG_22632, PGTG_22664
Mixed, incl. Lactone metabolic process, and AhpD-like: PGTG_06156, PGTG_07850, PGTG_08859, PGTG_13379, PGTG_15185, PGTG_16293, PGTG_19034, PGTG_19026, PGTG_22664
alditol:NADP+ 1-oxidoreductase activity, and Potassium channel complex: PGTG_00590, PGTG_01560, PGTG_09872, PGTG_08701, PGTG_10303, PGTG_13573, PGTG_15700, PGTG_16497, PGTG_19031, PGTG_20562
alditol:NADP+ 1-oxidoreductase activity, and Potassium channel complex: PGTG_01560, PGTG_09872, PGTG_13573, PGTG_15700, PGTG_19031
Glutathione metabolism: PGTG_01887, PGTG_01119, PGTG_03691, PGTG_03916, PGTG_04975, PGTG_06964, PGTG_07820, PGTG_08970, PGTG_09102, PGTG_11123, PGTG_11129, PGTG_14626, PGTG_14747, PGTG_16654, PGTG_16679, PGTG_17111, PGTG_20344, PGTG_22371, PGTG_22457
Glutathione S-transferase, C-terminal domain, and Icosanoid metabolic process: PGTG_01887, PGTG_04975, PGTG_06964, PGTG_07820, PGTG_09102, PGTG_11123, PGTG_11129, PGTG_16679, PGTG_17111, PGTG_20344
Glutathione S-transferase, C-terminal domain, and Icosanoid metabolic process: PGTG_01887, PGTG_04975, PGTG_06964, PGTG_09102, PGTG_16679
Glutathione biosynthetic process, and Gamma-glutamyltranspeptidase: PGTG_03691, PGTG_03916, PGTG_14626, PGTG_16654, PGTG_22371
Vitamin B6 metabolism, and Thiamine-containing compound metabolic process: PGTG_01304, PGTG_03883, PGTG_06429, PGTG_06172, PGTG_08842, PGTG_09126, PGTG_09482, PGTG_10151, PGTG_12439, PGTG_13092, PGTG_13591, PGTG_13972, PGTG_15084, PGTG_15569
Pyridoxine metabolic process: PGTG_12439, PGTG_13092, PGTG_13591, PGTG_15084, PGTG_15569
Thiamine-containing compound metabolic process: PGTG_06429, PGTG_06172, PGTG_08842, PGTG_09482, PGTG_13972
Mixed, incl. Collagen formation, and Thioredoxin domain: PGTG_00137, PGTG_00208, PGTG_00410, PGTG_01513, PGTG_03056, PGTG_03850, PGTG_04059, PGTG_04854, PGTG_05854, PGTG_05262, PGTG_06424, PGTG_06611, PGTG_07845, PGTG_07904, PGTG_08090, PGTG_07652, PGTG_07502, PGTG_08757, PGTG_08764, PGTG_09233, PGTG_08539, PGTG_11932, PGTG_11091, PGTG_11093, PGTG_11737, PGTG_13118, PGTG_13976, PGTG_13991, PGTG_14618, PGTG_14620, PGTG_12526, PGTG_14291, PGTG_15681, PGTG_15713, PGTG_15772, PGTG_16118, PGTG_16559, PGTG_16580, PGTG_17057, PGTG_17667, PGTG_17942, PGTG_18406, PGTG_18176, PGTG_17411, PGTG_18343, PGTG_18239, PGTG_18266, PGTG_18719, PGTG_18663, PGTG_19924, PGTG_20686, PGTG_21229, PGTG_21520, PGTG_21687, PGTG_21939, PGTG_22233, PGTG_22598, PGTG_22657
Collagen formation, and Thioredoxin domain: PGTG_00137, PGTG_00208, PGTG_00410, PGTG_01513, PGTG_03056, PGTG_03850, PGTG_04059, PGTG_04854, PGTG_05854, PGTG_05262, PGTG_06424, PGTG_06611, PGTG_07845, PGTG_07904, PGTG_08090, PGTG_07652, PGTG_08757, PGTG_08764, PGTG_09233, PGTG_08539, PGTG_11932, PGTG_11091, PGTG_11093, PGTG_11737, PGTG_13118, PGTG_13976, PGTG_13991, PGTG_14618, PGTG_14620, PGTG_14291, PGTG_15681, PGTG_15772, PGTG_16118, PGTG_16559, PGTG_16580, PGTG_17057, PGTG_17667, PGTG_17942, PGTG_17411, PGTG_18343, PGTG_18239, PGTG_18266, PGTG_18719, PGTG_18663, PGTG_19924, PGTG_20686, PGTG_21229, PGTG_21520, PGTG_21687, PGTG_21939, PGTG_22233, PGTG_22598, PGTG_22657
Collagen formation, and Thioredoxin domain: PGTG_00137, PGTG_00208, PGTG_00410, PGTG_01513, PGTG_03056, PGTG_03850, PGTG_04059, PGTG_04854, PGTG_05854, PGTG_05262, PGTG_06424, PGTG_06611, PGTG_07845, PGTG_07904, PGTG_07652, PGTG_08757, PGTG_08764, PGTG_09233, PGTG_08539, PGTG_11093, PGTG_11737, PGTG_13118, PGTG_13976, PGTG_13991, PGTG_14618, PGTG_14291, PGTG_15681, PGTG_15772, PGTG_16559, PGTG_16580, PGTG_17057, PGTG_17667, PGTG_17942, PGTG_17411, PGTG_18343, PGTG_18239, PGTG_18266, PGTG_18719, PGTG_18663, PGTG_19924, PGTG_20686, PGTG_21229, PGTG_21520, PGTG_21687, PGTG_22233, PGTG_22598, PGTG_22657
Collagen formation, and Thioredoxin domain: PGTG_00137, PGTG_00208, PGTG_00410, PGTG_01513, PGTG_03056, PGTG_03850, PGTG_04059, PGTG_04854, PGTG_05854, PGTG_05262, PGTG_06424, PGTG_07845, PGTG_07904, PGTG_07652, PGTG_08757, PGTG_08764, PGTG_09233, PGTG_11093, PGTG_11737, PGTG_13118, PGTG_13976, PGTG_14618, PGTG_14291, PGTG_15681, PGTG_15772, PGTG_16559, PGTG_16580, PGTG_17057, PGTG_17667, PGTG_17942, PGTG_17411, PGTG_18343, PGTG_18239, PGTG_18266, PGTG_18663, PGTG_19924, PGTG_20686, PGTG_21229, PGTG_21520, PGTG_21687, PGTG_22233, PGTG_22598
Mixed, incl. Thioredoxin domain, and Collagen formation: PGTG_00137, PGTG_00208, PGTG_00410, PGTG_01513, PGTG_03056, PGTG_03850, PGTG_04059, PGTG_04854, PGTG_05854, PGTG_05262, PGTG_06424, PGTG_07845, PGTG_07904, PGTG_07652, PGTG_08757, PGTG_08764, PGTG_09233, PGTG_11093, PGTG_11737, PGTG_13118, PGTG_13976, PGTG_14291, PGTG_15681, PGTG_15772, PGTG_16580, PGTG_17057, PGTG_17667, PGTG_17942, PGTG_17411, PGTG_18343, PGTG_18239, PGTG_18266, PGTG_18663, PGTG_21229, PGTG_21687, PGTG_22233, PGTG_22598
Mixed, incl. Thioredoxin domain, and Glutaredoxin subgroup: PGTG_00137, PGTG_01513, PGTG_03056, PGTG_03850, PGTG_04059, PGTG_04854, PGTG_05854, PGTG_05262, PGTG_06424, PGTG_07845, PGTG_07904, PGTG_07652, PGTG_08757, PGTG_08764, PGTG_09233, PGTG_11737, PGTG_13118, PGTG_13976, PGTG_14291, PGTG_15681, PGTG_15772, PGTG_17057, PGTG_17667, PGTG_17942, PGTG_18343, PGTG_18239, PGTG_18266, PGTG_18663, PGTG_21229, PGTG_21687, PGTG_22233, PGTG_22598
Mixed, incl. Thioredoxin domain, and Glutaredoxin subgroup: PGTG_00137, PGTG_01513, PGTG_03850, PGTG_04059, PGTG_04854, PGTG_05262, PGTG_06424, PGTG_07845, PGTG_07904, PGTG_07652, PGTG_08757, PGTG_08764, PGTG_09233, PGTG_11737, PGTG_13118, PGTG_13976, PGTG_15681, PGTG_17057, PGTG_17667, PGTG_17942, PGTG_18343, PGTG_18239, PGTG_18266, PGTG_18663, PGTG_21687, PGTG_22233, PGTG_22598
Mixed, incl. Thioredoxin domain, and Vacuole effluxer Atg22 like: PGTG_00137, PGTG_01513, PGTG_03850, PGTG_04059, PGTG_04854, PGTG_05262, PGTG_06424, PGTG_07845, PGTG_07904, PGTG_08757, PGTG_08764, PGTG_09233, PGTG_11737, PGTG_13118, PGTG_13976, PGTG_15681, PGTG_17057, PGTG_17667, PGTG_17942, PGTG_18343, PGTG_18663, PGTG_22233
Preribosome, large subunit precursor, and ATP-dependent RNA helicase DEAD-box, conserved site: PGTG_00154, PGTG_00742, PGTG_01427, PGTG_00882, PGTG_01188, PGTG_02840, PGTG_02390, PGTG_03180, PGTG_03229, PGTG_03376, YTM1, PGTG_03751, PGTG_04649, PGTG_05953, PGTG_06266, NOP7, PGTG_06576, PGTG_07339, PGTG_07342, PGTG_07347, PGTG_07425, PGTG_07033, SPB1, PGTG_07909, PGTG_07506, PGTG_09630, PGTG_10105, PGTG_10107, PGTG_10136, PGTG_10703, PGTG_11530, PGTG_11063, PGTG_12230, PGTG_12430, PGTG_13402, PGTG_14293, PGTG_14435, PGTG_15488, PGTG_15419, PGTG_16252, PGTG_17636, PGTG_17484, ERB1, PGTG_18355, PGTG_19597, PGTG_19928, PGTG_21386, PGTG_22590
